# Carbohydrate metabolism > starch metabolism

Organism: Brachypodium distachyon
Source: MapMan bin assignment (PLAZA 5.0)

Carbohydrate metabolism > starch metabolism > granule initiation (5):
- LOC100827057 (MAR-binding filament-like protein 1)
- LOC100826974 (testis-specific gene 10 protein)
- LOC100823517 (protein FLOURY ENDOSPERM 6, chloroplastic)
- LOC100827258 (MAR-binding filament-like protein 1)
- Bradi2g05090

Carbohydrate metabolism > starch metabolism > biosynthesis (23):
LOC100821718, LOC100822651, LOC100824186, LOC100825202, LOC100825259, LOC100826095, LOC100826523, LOC100828035, LOC100830583, LOC100831694, LOC100832486, LOC100832788, LOC100834221, LOC100835372, LOC100836636, LOC100836774, LOC100837929, LOC100838190, LOC100839765, LOC100841615, LOC100841966, LOC100842237, LOC100845703

Carbohydrate metabolism > starch metabolism > degradation (27):
- Bradi1g25440
- Bradi1g76190
- LOC100821502 (alpha-amylase 3, chloroplastic)
- LOC100824346 (probable alpha-amylase 2)
- LOC100824427 (beta-amylase 2, chloroplastic)
- LOC100827121 (alpha-glucan water dikinase, chloroplastic)
- LOC100827802 (beta-amylase 3, chloroplastic)
- LOC100827967 (alpha-glucan phosphorylase, H isozyme)
- LOC100828538 (alpha-1,4 glucan phosphorylase L isozyme, chloroplastic/amyloplastic)
- LOC100830032 (alpha-amylase type B isozyme)
- LOC100831209 (pullulanase 1, chloroplastic)
- LOC100831289 (isoamylase 3, chloroplastic)
- LOC100831927 (beta-amylase)
- LOC100834792 (plastidic glucose transporter 4)
- LOC100835083 (alpha-amylase type A isozyme)
- LOC100835154 (phosphoglucan phosphatase DSP4, amyloplastic)
- LOC100835267 (beta-amylase 2, chloroplastic)
- LOC100836564 (phosphoglucan phosphatase LSF1, chloroplastic)
- LOC100837951 (phosphoglucan, water dikinase, chloroplastic)
- LOC100839794 (4-alpha-glucanotransferase DPE1, chloroplastic/amyloplastic)
- LOC100840963 (phosphoglucan phosphatase LSF2, chloroplastic)
- LOC100841343 (beta-amylase 1, chloroplastic)
- LOC100841440 (alpha-glucan water dikinase, chloroplastic)
- LOC100844045 (maltose excess protein 1-like, chloroplastic)
- LOC100845943 (alpha-amylase isozyme 3A)
- LOC100845971 (4-alpha-glucanotransferase DPE2)
- LOC104581423 (maltose excess protein 1-like, chloroplastic)

Identifier: 3.2
Parent bin: Carbohydrate metabolism
Child terms with annotated genes: Carbohydrate metabolism > starch metabolism > granule initiation (5); Carbohydrate metabolism > starch metabolism > biosynthesis (23); Carbohydrate metabolism > starch metabolism > degradation (27)
